tRNA modification in Caldibacillus thermoamylovorans SSBM

Genome GCF_003096215.1 (Bacilli); 37 of 67 orthologous groups present.

- DusA, tRNA-dihydrouridine synthase (COG0042; EC 1.3.1.91): CQJ30_RS11810 (WP_043988220.1, 324 aa)
  (1) 5,6-dihydrouridine(20) in tRNA + NADP(+) = uridine(20) in tRNA + NADPH + H(+). (2) 5,6-dihydrouridine(20) in tRNA + NAD(+) = uridine(20) in tRNA + NADH + H(+)
- MiaA, tRNA A37 N6-isopentenylltransferase MiaA (COG0324; EC 2.5.1.75): CQJ30_RS08870 (WP_034769974.1, 316 aa)
  adenosine(37) in tRNA + dimethylallyl diphosphate = N(6)-dimethylallyladenosine(37) in tRNA + diphosphate
- MiaB, tRNA A37 methylthiotransferase MiaB (COG0621; EC 2.8.4.3): CQJ30_RS08835 (WP_034769948.1, 516 aa), CQJ30_RS12520 (WP_041846243.1, 452 aa)
  N(6)-dimethylallyladenosine(37) in tRNA + (sulfur carrier)-SH + AH2 + 2 S-adenosyl-L-methionine = 2-methylsulfanyl-N(6)-dimethylallyladenosine(37) in tRNA + (sulfur carrier)-H + 5'-deoxyadenosine + L-methionine + A + S-adenosyl-L-homocysteine + 2 H(+)
- TsaB, tRNA A37 threonylcarbamoyladenosine modification protein TsaB (COG1214): CQJ30_RS03250 (WP_034767845.1, 229 aa)
- TsaC, tRNA A37 threonylcarbamoyladenosine synthetase subunit TsaC/SUA5/YrdC (COG0009; EC 2.7.7.87): CQJ30_RS18215 (WP_108898944.1, 352 aa)
  L-threonine + hydrogencarbonate + ATP = L-threonylcarbamoyladenylate + diphosphate + H2O
- TsaD, tRNA A37 threonylcarbamoyltransferase TsaD (COG0533; EC 2.3.1.234): CQJ30_RS03240 (WP_108897483.1, 340 aa)
  L-threonylcarbamoyladenylate + adenosine(37) in tRNA = N(6)-L-threonylcarbamoyladenosine(37) in tRNA + AMP + H(+)
- TsaE, tRNA A37 threonylcarbamoyladenosine biosynthesis protein TsaE (COG0802): CQJ30_RS03255 (WP_034767847.1, 156 aa)
- TcdA, tRNA A37 threonylcarbamoyladenosine dehydratase (COG1179): CQJ30_RS12810 (WP_041903920.1, 257 aa)
- TrmB, tRNA G46 N7-methylase TrmB (COG0220; EC 2.1.1.33): CQJ30_RS14160 (WP_108898479.1, 216 aa)
  guanosine(46) in tRNA + S-adenosyl-L-methionine = N(7)-methylguanosine(46) in tRNA + S-adenosyl-L-homocysteine
- TrmD, tRNA G37 N-methylase TrmD (COG0336; EC 2.1.1.228): CQJ30_RS08155 (WP_041846617.1, 244 aa)
  guanosine(37) in tRNA + S-adenosyl-L-methionine = N(1)-methylguanosine(37) in tRNA + S-adenosyl-L-homocysteine + H(+)
- MnmA, tRNA U34 2-thiouridine synthase MnmA/TrmU, contains the PP-loop ATPase domain (COG0482; EC 2.8.1.13): CQJ30_RS12780 (WP_274541901.1, 374 aa)
  S-sulfanyl-L-cysteinyl-[protein] + uridine(34) in tRNA + AH2 + ATP = 2-thiouridine(34) in tRNA + L-cysteinyl-[protein] + A + AMP + diphosphate + H(+)
- MnmE, tRNA U34 5-carboxymethylaminomethyl modifying GTPase MnmE/TrmE (COG0486): CQJ30_RS19140 (WP_041902381.1, 461 aa)
- MnmG, tRNA U34 5-carboxymethylaminomethyl modifying enzyme MnmG/GidA (COG0445): CQJ30_RS19135 (WP_041845508.1, 631 aa)
- PcnB, tRNA nucleotidyltransferase/poly(A) polymerase (COG0617; EC 2.7.7.72): CQJ30_RS11290 (WP_108898190.1, 394 aa)
  a tRNA precursor + 2 CTP + ATP = a tRNA with a 3' CCA end + 3 diphosphate
- QueA, S-adenosylmethionine:tRNA-ribosyltransferase-isomerase (queuine synthetase) (COG0809; EC 2.4.99.17): CQJ30_RS12885 (WP_108898346.1, 342 aa)
  7-aminomethyl-7-carbaguanosine(34) in tRNA + S-adenosyl-L-methionine = epoxyqueuosine(34) in tRNA + adenine + L-methionine + 2 H(+)
- QueC, 7-cyano-7-deazaguanine synthase (queuosine biosynthesis) (COG0603; EC 6.3.4.20): CQJ30_RS10235 (WP_108898101.1, 224 aa)
  7-carboxy-7-carbaguanine + NH4(+) + 2 ATP = 7-cyano-7-carbaguanine + 2 AMP + 2 diphosphate + 2 H(+)
- QueE, 7-carboxy-7-deazaguanine synthase NrdG/QueE (COG0602; EC:4.3.99.3): CQJ30_RS01780 (WP_108897315.1, 160 aa)
  6-carboxy-5,6,7,8-tetrahydropterin + H(+) = 7-carboxy-7-carbaguanine + NH4(+)
- QueFC, NADPH-dependent 7-cyano-7-deazaguanine reductase QueF, C-terminal domain (COG0780; EC 1.7.1.13): CQJ30_RS10240 (WP_108899116.1, 162 aa)
  7-aminomethyl-7-carbaguanine + 2 NADP(+) = 7-cyano-7-carbaguanine + 2 NADPH + 3 H(+)
- QueG, Epoxyqueuosine reductase QueG (queuosine biosynthesis) (COG1600; EC 1.17.99.6): CQJ30_RS14980 (WP_108898552.1, 374 aa)
  epoxyqueuosine(34) in tRNA + AH2 = queuosine(34) in tRNA + A + H2O
- SelU, tRNA 2-selenouridine synthase SelU, contains rhodanese domain (COG2603; EC 2.5.1.-): CQJ30_RS05875 (WP_108897739.1, 350 aa)
- SpoU, tRNA G18 (ribose-2'-O)-methylase SpoU (COG0566; EC 2.1.1.34): CQJ30_RS00605 (WP_095141910.1, 245 aa), CQJ30_RS13430 (WP_108898409.1, 250 aa)
  guanosine(18) in tRNA + S-adenosyl-L-methionine = 2'-O-methylguanosine(18) in tRNA + S-adenosyl-L-homocysteine + H(+)
- TadA, tRNA(Arg) A34 adenosine deaminase TadA (COG0590; EC 3.5.4.33): CQJ30_RS00115 (WP_108897174.1, 157 aa)
  adenosine(34) in tRNA + H2O + H(+) = inosine(34) in tRNA + NH4(+)
- RluF, tRNA(Tyr)-35 pseudouridylate synthase RluF (COG1187): CQJ30_RS11655 (WP_034770731.1, 243 aa), CQJ30_RS14195 (WP_108898483.1, 238 aa)
- Tgt, Queuine/archaeosine tRNA-ribosyltransferase (COG0343; EC 2.4.2.29): CQJ30_RS12880 (WP_108898345.1, 379 aa)
  7-aminomethyl-7-carbaguanine + guanosine(34) in tRNA = 7-aminomethyl-7-carbaguanosine(34) in tRNA + guanine
- TilS, tRNA(Ile)-lysidine synthase TilS/MesJ or tRNA-C32 2-thiocytidine synthase TtcA (COG0037; EC 6.3.4.19;EC 2.8.1.-): CQJ30_RS00380 (WP_108897198.1, 472 aa)
  cytidine(34) in tRNA(Ile2) + L-lysine + ATP = lysidine(34) in tRNA(Ile2) + AMP + diphosphate + H(+)
- TmcAL, tRNA(Met) C34-N4-acetylcytidine synthase TmcAL (COG1323; EC 6.3.4.-): CQJ30_RS07745 (WP_108897886.1, 404 aa)
- Trm4, tRNA-C34 or C48 C5-methylase Trm4/Trm9 (COG0144; EC:2.1.1.229;EC 2.1.1.-): CQJ30_RS08020 (WP_108897914.1, 446 aa), CQJ30_RS10635 (WP_041902641.1, 455 aa)
  5-(carboxymethyl)uridine(34) in tRNA + S-adenosyl-L-methionine = 5-(2-methoxy-2-oxoethyl)uridine(34) in tRNA + S-adenosyl-L-homocysteine
- TrmA, tRNA/tmRNA/rRNA uracil-C5-methylase, TrmA/RlmC/RlmD family (COG2265; EC 2.1.1.35;EC 2.1.1.189;EC 2.1.1.190): CQJ30_RS03735 (WP_108897536.1, 456 aa), CQJ30_RS04390 (WP_108897580.1, 461 aa), CQJ30_RS18945 (WP_108899030.1, 462 aa)
  uridine(54) in tRNA + S-adenosyl-L-methionine = 5-methyluridine(54) in tRNA + S-adenosyl-L-homocysteine + H(+); uridine(747) in 23S rRNA + S-adenosyl-L-methionine = 5-methyluridine(747) in 23S rRNA + S-adenosyl-L-homocysteine + H(+); uridine(1939) in 23S rRNA + S-adenosyl-L-methionine = 5-methyluridine(1939) in 23S rRNA + S-adenosyl-L-homocysteine + H(+)
- CmoM, tRNA-U34 5-carboxymethoxyuridine methylase CmoM (COG2227; EC:2.1.1.-): CQJ30_RS04505 (WP_108897589.1, 199 aa), CQJ30_RS12620 (WP_108898319.1, 248 aa)
- TapT, tRNA-U47 aminocarboxypropyltransferase TapT (COG1187; EC:2.5.1.25): CQJ30_RS11655 (WP_034770731.1, 243 aa), CQJ30_RS14195 (WP_108898483.1, 238 aa)
  a uridine in tRNA + S-adenosyl-L-methionine = a 3-[(3S)-3-amino-3-carboxypropyl]uridine in tRNA + S-methyl-5'-thioadenosine + H(+)
- TrmK, tRNA-A22 N1-methylase (COG2384; EC 2.1.1.217): CQJ30_RS12395 (WP_108898300.1, 243 aa)
  adenosine(22) in tRNA + S-adenosyl-L-methionine = N(1)-methyladenosine(22) in tRNA + S-adenosyl-L-homocysteine + H(+)
- TrmL, tRNA(Leu) C34 or U34 (ribose-2'-O)-methylase TrmL, contains SPOUT domain (COG0219; EC 2.1.1.207): CQJ30_RS14970 (WP_176458906.1, 162 aa)
  (1) cytidine(34) in tRNA + S-adenosyl-L-methionine = 2'-O-methylcytidine(34) in tRNA + S-adenosyl-L-homocysteine + H(+). (2) 5-carboxymethylaminomethyluridine(34) in tRNA(Leu) + S-adenosyl-L-methionine = 5-carboxymethylaminomethyl-2'-O-methyluridine(34) in tRNA(Leu) + S-adenosyl-L-homocysteine + H(+)
- TrmN6, tRNA1(Val) A37 N6-methylase TrmN6 (COG4123; EC 2.1.1.223): CQJ30_RS00195 (WP_034766809.1, 247 aa)
  adenosine(37) in tRNA1(Val) + S-adenosyl-L-methionine = N(6)-methyladenosine(37) in tRNA1(Val) + S-adenosyl-L-homocysteine + H(+)
- TrmR, tRNA 5-hydroxyU34 O-methylase TrmR/YrrM (COG4122; EC 2.1.1.-): CQJ30_RS12730 (WP_108898329.1, 214 aa)
- Trm14, tRNA-G6 N2-methylase Trm14 (COG0116; EC 2.1.1.256): CQJ30_RS11160 (WP_041847808.1, 377 aa)
  guanosine(6) in tRNA + S-adenosyl-L-methionine = N(2)-methylguanosine(6) in tRNA + S-adenosyl-L-homocysteine + H(+)
- TruA, tRNA-U38,U39,U40 pseudouridine synthase TruA (COG0101; EC 5.4.99.12): CQJ30_RS00865 (WP_108897227.1, 245 aa)
  uridine(38/39/40) in tRNA = pseudouridine(38/39/40) in tRNA
- TruB, tRNA-U55 pseudouridine synthase TruB (COG0130; EC 5.4.99.25): CQJ30_RS08490 (WP_108897958.1, 303 aa)
  uridine(55) in tRNA = pseudouridine(55) in tRNA
Not found in this genome: MiaE (COG4445), Bud32 (COG3642), Pcc1 (COG2892), Trm11 (COG1041), MnmC (COG4121), QueD (COG0720), CCA1 (COG1746), Cgi121 (COG1617), Gcd14 (COG2519), Pus10 (COG1258), SEN2 (COG1676), Tan1 (COG1818), Thg1 (COG4021), TiaS (COG1571), TmcA (COG1444), Trl1 (COG5324), Trm5 (COG2520), Trm7 (COG0293), TrmFO (COG1206), TrmJ (COG0565), Dcm (COG0270), CmoB (COG0500), TrmO (COG1720), TrmY (COG1901), Trm1 (COG1867), Trm10 (COG2419), TruD (COG0585), Tyw1 (COG0731), Tyw3 (COG1590),  (COG2117)
